Peptidoglycan biosynthesis in Treponema bryantii

Class: Cell wall biogenesis. Proteins placed by automatic annotation (unreviewed entries).

Member: D-alanine--D-alanine ligase (EC 6.3.2.4). Genes: ddl (SAMN04487977_10813, A0A1H9HX12), ddl (SAMN04487775_10391, A0A1I3JKF8)
  2 D-alanine + ATP = D-alanyl-D-alanine + ADP + phosphate + H(+) [RHEA:11224]
Member: UDP-N-acetylmuramate dehydrogenase (EC 1.3.1.98). Genes: murB (SAMN04487977_102168, A0A1H9CGP2), murB (SAMN04487775_10666, A0A1I3L5X8)
  UDP-N-acetyl-alpha-D-muramate + NADP(+) = UDP-N-acetyl-3-O-(1-carboxyvinyl)-alpha-D-glucosamine + NADPH + H(+) [RHEA:12248]
Member: glutamate racemase (EC 5.1.1.3). Genes: murI (SAMN04487977_10848, A0A1H9HZD0), murI (SAMN04487775_10359, A0A1I3JIL8)
  L-glutamate = D-glutamate [RHEA:12813]
Member: UDP-N-acetylmuramoyl-L-alanine--D-glutamate ligase (EC 6.3.2.9). Genes: murD (SAMN04487977_107132, A0A1H9HRX9)
  UDP-N-acetyl-alpha-D-muramoyl-L-alanine + D-glutamate + ATP = UDP-N-acetyl-alpha-D-muramoyl-L-alanyl-D-glutamate + ADP + phosphate + H(+) [RHEA:16429]
Member: UDP-N-acetylglucosamine 1-carboxyvinyltransferase (EC 2.5.1.7). Genes: murA (SAMN04487977_107137, A0A1H9HSD0), murA (SAMN04487775_11429, A0A1I3NFN5)
  phosphoenolpyruvate + UDP-N-acetyl-alpha-D-glucosamine = UDP-N-acetyl-3-O-(1-carboxyvinyl)-alpha-D-glucosamine + phosphate [RHEA:18681]
Member: UDP-N-acetylmuramate--L-alanine ligase (EC 6.3.2.8). Genes: SAMN04487977_101373 (A0A1H9AKB8)
  UDP-N-acetyl-alpha-D-muramate + L-alanine + ATP = UDP-N-acetyl-alpha-D-muramoyl-L-alanine + ADP + phosphate + H(+) [RHEA:23372]
Member: peptidoglycan glycosyltransferase (EC 2.4.99.28). Genes: rodA (SAMN04487977_101412, A0A1H9ANX6), rodA (SAMN04487775_104223, A0A1I3KCZ1)
  [GlcNAc-(1->4)-Mur2Ac(oyl-L-Ala-gamma-D-Glu-L-Lys-D-Ala-D-Ala)](n)-di-trans,octa-cis-undecaprenyl diphosphate + beta-D-GlcNAc-(1->4)-Mur2Ac(oyl-L-Ala-gamma-D-Glu-L-Lys-D-Ala-D-Ala)-di-trans,octa-cis-undecaprenyl diphosphate = [GlcNAc-(1->4)-Mur2Ac(oyl-L-Ala-gamma-D-Glu-L-Lys-D-Ala-D-Ala)](n+1)-di-trans,octa-cis-undecaprenyl diphosphate + di-trans,octa-cis-undecaprenyl diphosphate + H(+) [RHEA:23708]
Member: UDP-N-acetylmuramoyl-tripeptide--D-alanyl-D-alanine ligase (EC 6.3.2.10). Genes: murF (SAMN04487977_101171, A0A1H9A1M3), SAMN04487775_10826 (A0A1I3M3F4)
  D-alanyl-D-alanine + UDP-N-acetyl-alpha-D-muramoyl-L-alanyl-gamma-D-glutamyl-meso-2,6-diaminopimelate + ATP = UDP-N-acetyl-alpha-D-muramoyl-L-alanyl-gamma-D-glutamyl-meso-2,6-diaminopimeloyl-D-alanyl-D-alanine + ADP + phosphate + H(+) [RHEA:28374]
Member: undecaprenyldiphospho-muramoylpentapeptide beta-N-acetylglucosaminyltransferase (EC 2.4.1.227). Genes: murG (SAMN04487977_101360, A0A1H9AJ42), murG (SAMN04487775_104172, A0A1I3KAP7)
  di-trans,octa-cis-undecaprenyl diphospho-N-acetyl-alpha-D-muramoyl-L-alanyl-D-glutamyl-meso-2,6-diaminopimeloyl-D-alanyl-D-alanine + UDP-N-acetyl-alpha-D-glucosamine = di-trans,octa-cis-undecaprenyl diphospho-[N-acetyl-alpha-D-glucosaminyl-(1->4)]-N-acetyl-alpha-D-muramoyl-L-alanyl-D-glutamyl-meso-2,6-diaminopimeloyl-D-alanyl-D-alanine + UDP + H(+) [RHEA:31227]
Other members. Genes: murJ (SAMN04487977_10777, A0A1H9HMV5), murE (SAMN04487977_10814, A0A1H9HX35), murJ (SAMN04487775_101504, A0A1I3ICH9), murE (SAMN04487775_10390, A0A1I3JKD9), SAMN04487775_11424 (A0A1I3NFC8)
